Starch and sucrose metabolism - Nitrospira defluvii
KEGG pathway nde00500
Organism: Nitrospira defluvii (Prokaryotes > Bacteria > Nitrospirota > Nitrospira)
The steps and any description are KEGG's general ones. This genome's genes are matched to them by orthology.
Class: Metabolism > Carbohydrate metabolism

Glycogen biosynthesis, glucose-1P => glycogen/starch (module M00854, complete in this genome):
(1) D-Glucose 1-phosphate => UDP-glucose. UTP + D-Glucose 1-phosphate <=> Diphosphate + UDP-glucose (R00289, EC 2.7.7.9). Catalysed by UTP--glucose-1-phosphate uridylyltransferase: galU (NIDE3045).
(2) UDP-glucose => Amylose. Reaction R00292. No gene is listed for this step.
(3) From the substrate of step 1: D-Glucose 1-phosphate => ADP-glucose. ATP + D-Glucose 1-phosphate <=> Diphosphate + ADP-glucose (R00948, EC 2.7.7.27). Catalysed by glucose-1-phosphate adenylyltransferase: glgC (NIDE1796).
(4) ADP-glucose => Amylose. ADP-glucose + Amylose <=> ADP + Amylose (R02421, EC 2.4.1.21). Catalysed by starch synthase: glgA (NIDE2906).
(5) Amylose <=> Starch (R02110, EC 2.4.1.18). Catalysed by 1,4-alpha-glucan branching enzyme: glgB (NIDE3464), NIDE3768.

Glycogen degradation, glycogen => glucose-6P (module M00855, partly present):
(1) Starch => D-Glucose 1-phosphate. Starch + Orthophosphate <=> Amylose + D-Glucose 1-phosphate (R02111, EC 2.4.1.1). Catalysed by glycogen phosphorylase: glgP (NIDE1289), NIDE3903; 4-alpha-glucanotransferase: malQ (NIDE1254).
(2) D-Glucose 1-phosphate <=> D-Glucose 6-phosphate (R08639, EC 5.4.2.2). Catalysed by phosphoglucomutase: pgm (NIDE2083); phosphomannomutase / phosphoglucomutase: manB_pgm (NIDE2983).

Further reactions:
D-Glucose 1-phosphate => CDP-glucose. CTP + D-Glucose 1-phosphate <=> Diphosphate + CDP-glucose (R00956, EC 2.7.7.33). Catalysed by glucose-1-phosphate cytidylyltransferase: rfbF (NIDE2890).
D-Glucose => D-Glucose 6-phosphate. ATP + D-Glucose <=> ADP + D-Glucose 6-phosphate (R00299, EC 2.7.1.2). Catalysed by glucokinase: glk (NIDE0354).
D-Glucose + ADP-glucose => alpha,alpha-Trehalose. ADP-glucose + D-Glucose <=> alpha,alpha-Trehalose + ADP (R08946, EC 2.4.1.245). Catalysed by trehalose synthase: NIDE3904.
D-Glucose + UDP-glucose => alpha,alpha-Trehalose. UDP-glucose + D-Glucose <=> alpha,alpha-Trehalose + UDP (R11306, EC 2.4.1.245). Catalysed by trehalose synthase: NIDE3904.
D-Glucose 6-phosphate <=> D-Fructose 6-phosphate (R00771, EC 5.3.1.9). Catalysed by glucose-6-phosphate isomerase: NIDE0356.
UDP-glucose + D-Glucose 6-phosphate => alpha,alpha'-Trehalose 6-phosphate. UDP-glucose + alpha-D-Glucose 6-phosphate <=> UDP + alpha,alpha'-Trehalose 6-phosphate (R02737, EC 2.4.1.15). Catalysed by trehalose 6-phosphate synthase: otsA1 (NIDE0144); trehalose 6-phosphate synthase/phosphatase: otsA2 (NIDE1892).
alpha,alpha'-Trehalose 6-phosphate => alpha,alpha-Trehalose. alpha,alpha'-Trehalose 6-phosphate + H2O <=> alpha,alpha-Trehalose + Orthophosphate (R02778, EC 3.1.3.12). Catalysed by trehalose 6-phosphate phosphatase: otsB (NIDE0145); trehalose 6-phosphate synthase/phosphatase: otsA2.
Maltose => D-Glucose + Amylose. Amylose + n D-Glucose <=> n Maltose (R05196, EC 2.4.1.25). Catalysed by 4-alpha-glucanotransferase: malQ.

Modules complete in this genome:
Glycogen biosynthesis, glucose-1P => glycogen/starch (M00854)
